Bacterial chemotaxis - Pendulispora albinea
KEGG pathway palj02030
Organism: Pendulispora albinea (Prokaryotes > Bacteria > Myxococcota > Pendulispora)
The steps and any description are KEGG's general ones. This genome's genes are matched to them by orthology.
Only part of this genome's gene assignments is listed here.
Class: Cellular Processes > Cell motility

Chemotaxis is the process by which cells sense chemical gradients in their environment and then move towards more favorable conditions. In chemotaxis, events at the receptors control autophosphorylation of the CheA histidine kinase, and the phosphohistidine is the substrate for the response regulator CheY, which catalyzes the transfer of the phosphoryl group to a conserved aspartate. The resulting CheY-P can interact with the switch mechanism in the motor. This interaction causes a change in behavior, such as in direction or speed of rotation of flagella.

## Interactions and regulation (reference wiring, genes placed by orthology)
- Key: -> activation, -| inhibition, => induced expression, =| repressed expression, --- binding, -+- dissociation, ..> indirect effect, -/- lost interaction, ... state change.
- D-Ribose -> LZC94_17195 [rbsB]

## Genes
- LZC94_14605: protein-glutamate O-methyltransferase CheR [K00575; EC 2.1.1.80]
- LZC94_35395: protein-glutamate O-methyltransferase CheR [K00575; EC 2.1.1.80]
- LZC94_04900: chemotaxis protein CheA [K03407; EC 2.7.13.3]
- LZC94_41115: Hpt domain-containing protein [K03407; EC 2.7.13.3]
- LZC94_17195: substrate-binding domain-containing protein [K10439]
